Pathway: Purine metabolism - Babesia microti
KEGG pathway bmic00230
Organism: Babesia microti (Eukaryotes > Protists > Alveolates > Apicomplexans)
Genes are placed on KEGG's reference pathway by orthology. The organism may not use every step.
Class: Metabolism > Nucleotide metabolism

Adenine ribonucleotide biosynthesis, IMP => ADP,ATP (module M00049, complete in this genome)
1) IMP => N6-(1,2-Dicarboxyethyl)-AMP. GTP + IMP + L-Aspartate <=> GDP + Orthophosphate + N6-(1,2-Dicarboxyethyl)-AMP (R01135, EC 6.3.4.4). Catalysed by adenylosuccinate synthase: BMR1_01G03360.
2) N6-(1,2-Dicarboxyethyl)-AMP => AMP. N6-(1,2-Dicarboxyethyl)-AMP <=> Fumarate + AMP (R01083, EC 4.3.2.2). Catalysed by adenylosuccinate lyase: BMR1_02g02640.
3) AMP <=> ADP. ATP + AMP <=> 2 ADP (R00127, EC 2.7.4.3). Catalysed by adenylate kinase: BMR1_03g00610, BMR1_03g01215; adenylate kinase: BMR1_03g01980.
4) ADP <=> ATP. ATP + NDP <=> ADP + Nucleoside triphosphate (R00331, EC 2.7.4.6). Catalysed by nucleoside-diphosphate kinase: BMR1_02g03405.

Deoxyribonucleotide biosynthesis, ADP/GDP/CDP/UDP => dATP/dGTP/dCTP/dUTP (module M00053, complete in this genome)
1) ADP => dADP. dADP + Thioredoxin disulfide + H2O <=> Thioredoxin + ADP (R02017, EC 1.17.4.1). Catalysed by ribonucleoside-diphosphate reductase subunit M1: BmR1_04g05880; ribonucleoside-diphosphate reductase subunit M2: BMR1_03g03475, BMR1_03g02225.
2) dADP <=> dATP. ATP + dADP <=> ADP + dATP (R01137, EC 2.7.4.6). Catalysed by nucleoside-diphosphate kinase: BMR1_02g03405.
3) New starting compound: GDP => dGDP. dGDP + Thioredoxin disulfide + H2O <=> GDP + Thioredoxin (R02019, EC 1.17.4.1). Catalysed by ribonucleoside-diphosphate reductase subunit M1: BmR1_04g05880; ribonucleoside-diphosphate reductase subunit M2: BMR1_03g03475, BMR1_03g02225.
4) dGDP <=> dGTP. ATP + dGDP <=> ADP + dGTP (R01857, EC 2.7.4.6). Catalysed by nucleoside-diphosphate kinase: BMR1_02g03405.
5) New starting compound: CDP => dCDP. dCDP + Thioredoxin disulfide + H2O <=> Thioredoxin + CDP (R02024, EC 1.17.4.1). Catalysed by ribonucleoside-diphosphate reductase subunit M1: BmR1_04g05880; ribonucleoside-diphosphate reductase subunit M2: BMR1_03g03475, BMR1_03g02225.
6) dCDP => dCTP. ATP + dCDP <=> ADP + dCTP (R02326, EC 2.7.4.6). Catalysed by nucleoside-diphosphate kinase: BMR1_02g03405.
7) New starting compound: UDP => dUDP. dUDP + Thioredoxin disulfide + H2O <=> Thioredoxin + UDP (R02018, EC 1.17.4.1). Catalysed by ribonucleoside-diphosphate reductase subunit M1: BmR1_04g05880; ribonucleoside-diphosphate reductase subunit M2: BMR1_03g03475, BMR1_03g02225.
8) dUDP => dUTP. ATP + dUDP <=> ADP + dUTP (R02331, EC 2.7.4.6). Catalysed by nucleoside-diphosphate kinase: BMR1_02g03405.

Guanine ribonucleotide biosynthesis, IMP => GDP,GTP (module M00050, partly present)
1) IMP => Xanthosine 5'-phosphate. IMP + NAD+ + H2O <=> Xanthosine 5'-phosphate + NADH + H+ (R01130, EC 1.1.1.205). Catalysed by IMP dehydrogenase: BmR1_04g07590.
2) Xanthosine 5'-phosphate => GMP. Reaction R01230 or R01231. No gene is listed for this step.
3) GMP <=> GDP. ATP + GMP <=> ADP + GDP (R00332, EC 2.7.4.8). Catalysed by guanylate kinase: BMR1_02g02825.
4) GDP <=> GTP. ATP + GDP <=> ADP + GTP (R00330, EC 2.7.4.6). Catalysed by nucleoside-diphosphate kinase: BMR1_02g03405.

Further reactions
  1-(5'-Phosphoribosyl)-5-amino-4-(N-succinocarboxamide)-imidazole <=> 1-(5'-Phosphoribosyl)-5-amino-4-imidazolecarboxamide. 1-(5'-Phosphoribosyl)-5-amino-4-(N-succinocarboxamide)-imidazole <=> Fumarate + 1-(5'-Phosphoribosyl)-5-amino-4-imidazolecarboxamide (R04559, EC 4.3.2.2). Catalysed by adenylosuccinate lyase: BMR1_02g02640.
  AMP => IMP. AMP + H2O <=> IMP + Ammonia (R00181, EC 3.5.4.6). Catalysed by AMP deaminase: BmR1_04g08855.
  D-Ribose 5-phosphate => 5-Phospho-alpha-D-ribose 1-diphosphate. ATP + D-Ribose 5-phosphate <=> AMP + 5-Phospho-alpha-D-ribose 1-diphosphate (R01049, EC 2.7.6.1). Catalysed by ribose-phosphate pyrophosphokinase: BMR1_03g00640.
  dAMP <=> dADP. ATP + dAMP <=> ADP + dADP (R01547, EC 2.7.4.3). Catalysed by adenylate kinase: BMR1_03g00610, BMR1_03g01215; adenylate kinase: BMR1_03g01980.
  P1,P4-Bis(5'-adenosyl)tetraphosphate => ATP. P1,P4-Bis(5'-adenosyl)tetraphosphate + H2O <=> ATP + AMP (R00184, EC 3.6.1.17). Catalysed by bis(5'-nucleosidyl)-tetraphosphatase: BmR1_04g08620.
  dGTP => dGMP. dGTP + H2O <=> dGMP + Diphosphate (R01855, EC 3.6.1.-). Catalysed by XTP/dITP diphosphohydrolase: BmR1_04g05230.
  dGMP <=> dGDP. ATP + dGMP <=> ADP + dGDP (R02090, EC 2.7.4.8). Catalysed by guanylate kinase: BMR1_02g02825.
  N6-Succino-2-amino-2'-deoxyadenylate => dZMP. N6-Succino-2-amino-2'-deoxyadenylate <=> dZMP + Fumarate (R12851, EC 4.3.2.2). Catalysed by adenylosuccinate lyase: BMR1_02g02640.
  dZMP => dZDP. dZMP + ATP <=> dZDP + ADP (R12852, EC 2.7.4.8). Catalysed by guanylate kinase: BMR1_02g02825.
  dZDP => dZTP. dZDP + ATP <=> dZTP + ADP (R12853, EC 2.7.4.6). Catalysed by nucleoside-diphosphate kinase: BMR1_02g03405.
  GTP => P1,P4-Bis(5'-guanosyl) tetraphosphate. P1,P4-Bis(5'-guanosyl) tetraphosphate + H2O <=> GTP + GMP (R01232, EC 3.6.1.17). Catalysed by bis(5'-nucleosidyl)-tetraphosphatase: BmR1_04g08620.
  IDP <=> ITP. ATP + IDP <=> ADP + ITP (R00722, EC 2.7.4.6). Catalysed by nucleoside-diphosphate kinase: BMR1_02g03405.
  ITP => IMP. ITP + H2O <=> IMP + Diphosphate (R00720, EC 3.6.1.66). Catalysed by XTP/dITP diphosphohydrolase: BmR1_04g05230.
  P1,P4-Bis(5'-xanthosyl) tetraphosphate => XTP. P1,P4-Bis(5'-xanthosyl) tetraphosphate + H2O <=> XTP + Xanthosine 5'-phosphate (R02805, EC 3.6.1.17). Catalysed by bis(5'-nucleosidyl)-tetraphosphatase: BmR1_04g08620.
  XTP => Xanthosine 5'-phosphate. XTP + H2O <=> Xanthosine 5'-phosphate + Diphosphate (R02720, EC 3.6.1.66). Catalysed by XTP/dITP diphosphohydrolase: BmR1_04g05230.
  dIDP <=> dITP. ATP + dIDP <=> ADP + dITP (R03530, EC 2.7.4.6). Catalysed by nucleoside-diphosphate kinase: BMR1_02g03405.
  dITP => 2'-Deoxyinosine 5'-phosphate. dITP + H2O <=> 2'-Deoxyinosine 5'-phosphate + Diphosphate (R03531, EC 3.6.1.66). Catalysed by XTP/dITP diphosphohydrolase: BmR1_04g05230.

Modules complete in this genome
  Adenine ribonucleotide biosynthesis, IMP => ADP,ATP (M00049)
  Deoxyribonucleotide biosynthesis, ADP/GDP/CDP/UDP => dATP/dGTP/dCTP/dUTP (M00053)
  PRPP biosynthesis, ribose-5P => PRPP (M00005)
